Organism: Stenomitos frigidus ULC18. Proteins placed by automatic annotation (unreviewed entries).

Sub-pathway: lipid IV(A) from (3R)-3-hydroxytetradecanoyl-[acyl-carrier-protein] and UDP-N-acetyl-alpha-D-glucosamine
Step 2 of 6: UDP-3-O-acyl-N-acetylglucosamine deacetylase (EC 3.5.1.108). Genes: lpxC (C7B82_17990, A0A2T1E2U3)
  a UDP-3-O-[(3R)-3-hydroxyacyl]-N-acetyl-alpha-D-glucosamine + H2O = a UDP-3-O-[(3R)-3-hydroxyacyl]-alpha-D-glucosamine + acetate [RHEA:67816]

Pathway: lipid IV(A) biosynthesis (glycolipid biosynthesis) in Stenomitos frigidus ULC18.
